Heme A biosynthesis in Hyphomonas oceanitis SCH89

Class: Porphyrin-containing compound metabolism. Proteins placed by automatic annotation (unreviewed entries).

Sub-pathway: heme A from heme O
Step 1 of 1: heme a synthase (EC 1.17.99.9). Genes: ctaA (HOC_07384, A0A059G8T7)
  Fe(II)-heme o + 2 A + H2O = Fe(II)-heme a + 2 AH2 [RHEA:63388]
